# Solute transport > channels > anion channel (SLAC)

Organism: Fragaria vesca
Source: MapMan bin assignment (PLAZA 5.0)

Genes assigned to this bin (3):
- FvH4_7g30640
- FvH4_7g30630
- FvH4_5g01000

Identifier: 24.3.10
Parent bin: Solute transport > channels
